# Phenylalanine metabolism - Cellulomonas fengjieae
KEGG pathway cfen00360
Organism: Cellulomonas fengjieae (Prokaryotes > Bacteria > Actinomycetota > Cellulomonas)
Projected from a reference pathway through KEGG orthologs, so not all of it need apply to this organism.
Class: Metabolism > Amino acid metabolism

Reactions:
- trans-Cinnamate => cis-3-(3-Carboxyethenyl)-3,5-cyclohexadiene-1,2-diol. trans-Cinnamate + Oxygen + NADH + H+ <=> cis-3-(3-Carboxyethenyl)-3,5-cyclohexadiene-1,2-diol + NAD+ (R06783, EC 1.14.12.19). Catalysed by 3-phenylpropionate/trans-cinnamate dioxygenase ferredoxin reductase component: KG102_09895, KG102_12860; 3-phenylpropionate/trans-cinnamate dioxygenase ferredoxin component: KG102_07480.
- Phenylpropanoate => cis-3-(Carboxy-ethyl)-3,5-cyclo-hexadiene-1,2-diol. Phenylpropanoate + Oxygen + NADH + H+ <=> cis-3-(Carboxy-ethyl)-3,5-cyclo-hexadiene-1,2-diol + NAD+ (R06782, EC 1.14.12.19). Catalysed by 3-phenylpropionate/trans-cinnamate dioxygenase ferredoxin reductase component: KG102_09895, KG102_12860; 3-phenylpropionate/trans-cinnamate dioxygenase ferredoxin component: KG102_07480.
- Phenylpyruvate <=> L-Phenylalanine. L-Phenylalanine + 2-Oxoglutarate <=> Phenylpyruvate + L-Glutamate (R00694, EC 2.6.1.1, 2.6.1.9). Catalysed by aspartate aminotransferase: KG102_13540; histidinol-phosphate aminotransferase: KG102_07200, hisC (KG102_17295).
- L-Phenylalanine => L-Tyrosine. Tetrahydrobiopterin + L-Phenylalanine + Oxygen <=> Dihydrobiopterin + L-Tyrosine + H2O (R01795, EC 1.14.16.1). Catalysed by phenylalanine-4-hydroxylase: KG102_08675.
